Kleefstra syndrome
Organism: Equus caballus. WikiPathways WP5351.
This pathway was inferred from Homo sapiens pathway WP5351.gpml (WP5351_r134654) with a 90.0% conversion rate.
Classified as: Coffin-Siris syndrome; Kleefstra syndrome 2; Kleefstra syndrome 1; disease pathway; Kleefstra syndrome; altered histone modification pathway

Kleefstra syndrome is a rare genetic disorder (MIM #610253, Orpha:261494). The cause was found first to be a deletion in the region 9q34.2 with the main gene EHMT1, which is a histone methyltransferase and involved in epigenetics, namely histone methylation on histone H3 lysine residues. It also methylates DNA. Similar phenotypes were later found with loss of function mutations in other proteins involved in histone methylation, namely KMT2C (MLL3) located on 7q36.1, MBD5, SMARCB1, and NR1I3 (MIM #617768 Kleefstra syndrome 2).

Interactions (the order is not curated; it follows the arrows of the diagram):
1. BIX-01294 inhibits EHMT1 (PMID 20434463)
2. EHMT1 leads to [Histone modifications]
3. EHMT1 binds Histone H3.3
4. KMT2C leads to [Histone modifications]
5. KMT2C binds Histone H3.3
6. KMT2C binds SMARCB1 (PMID 22726846)
7. KMT2C binds NR1I3 (PMID 22726846)
8. KMT2C binds ASH2L:NCOA6:KDM6A:DPY30:RBBP5:PAXIP1:Zn(2+):WDR5:ASC-2/NCOA6 complex (ASCOM):PAGR1:KMT2C complex (PMID 31804488, 23508102, 22266653, 17500065, 12482968)
9. SMARCB1 binds ARID1B:SMARCA4:SMARCC1:SMARCC2:SMARCD1:SMARCD2:SMARCD3:ACTL6A:ACTL6B:SWI/SNF complex:ARID1A:SMARCA2:SMARCB1 complex
10. MBD5 binds DNA
11. MBD5 binds ASXL1:Polycomb repressive deubiquitinase (PR-DUB) complex:BAP1 complex (PMID 24634419)
12. N6-methyl-L-lysine residue is converted to N6,N6-dimethyl-L-lysine residue (catalysed by EHMT1; Rhea 60284; PMID 12004135)
13. S-adenosyl-L-methionine is converted to S-adenosyl-L-homocysteine (catalysed by EHMT1; Rhea 60284; PMID 12004135)
14. RXRA binds NR1I3
15. L-lysine residue is converted to N6-methyl-L-lysine residue (catalysed by KMT2C; PMID 25561738)
16. S-adenosyl-L-methionine is converted to S-adenosyl-L-homocysteine (catalysed by KMT2C; PMID 25561738)

Genes and proteins (27): ARID1B, SMARCA4, SMARCC1, SMARCC2, SMARCD1, SMARCD2, SMARCD3, ACTL6A, ACTL6B, EHMT1, RXRA, ASH2L, ASXL1, NCOA6, MBD5, KDM6A, DPY30, RBBP5, PAXIP1, KMT2C, NR1I3, WDR5, ARID1A, SMARCB1, BAP1, SMARCA2, PAGR1

Metabolites: S-adenosyl-L-methionine (ChEBI 59789), N6-methyl-L-lysine residue (ChEBI 61929), L-lysine residue (ChEBI 29969), Zn(2+) (ChEBI 29105), N6,N6-dimethyl-L-lysine residue (ChEBI 61976), BIX-01294 (ChEBI 93986), S-adenosyl-L-homocysteine (ChEBI 57856), DNA (CHEBI:16991)

Linked pathways: Histone modifications
Diagram labels: Legend; 9q34.3; Kleefstra syndrome 1; Kleefstra syndrome 2; 7q36.1; Coffin-Sirus syndrome; Nuclear receptor recruiting chromatin modifying complexes; 2q23.1 microdeletion syndrome; Methylated DNA binding questioned; Chromatin remodeling; Histone methylation activity, transcriptional coactivation
Notes on components:
- BIX-01294: 6,7-dimethoxy-2-(4-methyl-1,4-diazepan-1-yl)-N-[1-(phenylmethyl)-4-piperidinyl]-4-quinazolinamine
References:
- Shinsky SA et al. (2015) Biochemical reconstitution and phylogenetic comparison of human SET1 family core complexes involved in histone methylation. J Biol Chem. PMID 25561738
- Kleefstra T et al. (2012) Disruption of an EHMT1-associated chromatin-modification module causes intellectual disability. Am J Hum Genet. PMID 22726846
- Goo YH et al. (2003) Activating signal cointegrator 2 belongs to a novel steady-state complex that contains a subset of trithorax group proteins. Mol Cell Biol. PMID 12482968
- Cho YW et al. (2007) PTIP associates with MLL3- and MLL4-containing histone H3 lysine 4 methyltransferase complex. J Biol Chem. PMID 17500065
- Park SH et al. (2019) Cryo-EM structure of the human MLL1 core complex bound to the nucleosome. Nat Commun. PMID 31804488
- Ogawa H et al. (2002) A complex with chromatin modifiers that occupies E2F- and Myc-responsive genes in G0 cells. Science. PMID 12004135
- Baymaz HI et al. (2014) MBD5 and MBD6 interact with the human PR-DUB complex through their methyl-CpG-binding domain. Proteomics. PMID 24634419
- Kleefstra T et al. (2009) Further clinical and molecular delineation of the 9q subtelomeric deletion syndrome supports a major contribution of EHMT1 haploinsufficiency to the core phenotype. J Med Genet. PMID 19264732
- Chang Y et al. (2010) Adding a lysine mimic in the design of potent inhibitors of histone lysine methyltransferases. J Mol Biol. PMID 20434463
- Zhang P et al. (2012) The plasticity of WDR5 peptide-binding cleft enables the binding of the SET1 family of histone methyltransferases. Nucleic Acids Res. PMID 22266653
- van Nuland R et al. (2013) Quantitative dissection and stoichiometry determination of the human SET1/MLL histone methyltransferase complexes. Mol Cell Biol. PMID 23508102